# Lipoic acid metabolism - Schaalia meyeri
KEGG pathway amy00785
Organism: Schaalia meyeri (Prokaryotes > Bacteria > Actinomycetota > Schaalia)
Genes are placed on KEGG's reference pathway by orthology. The organism may not use every step.
Class: Metabolism > Metabolism of cofactors and vitamins

Pyruvate oxidation, pyruvate => acetyl-CoA (module M00307, complete in this genome)
1. Pyruvate + Thiamin diphosphate => 2-(alpha-Hydroxyethyl)thiamine diphosphate. Pyruvate + Thiamin diphosphate <=> 2-(alpha-Hydroxyethyl)thiamine diphosphate + CO2 (R00014, EC 1.2.4.1). Catalysed by pyruvate dehydrogenase E1 component: ADJ76_03635.
2. 2-(alpha-Hydroxyethyl)thiamine diphosphate + Enzyme N6-(lipoyl)lysine <=> [Dihydrolipoyllysine-residue acetyltransferase] S-acetyldihydrolipoyllysine + Thiamin diphosphate (R03270, EC 1.2.4.1). Catalysed by pyruvate dehydrogenase E1 component: ADJ76_03635.
3. [Dihydrolipoyllysine-residue acetyltransferase] S-acetyldihydrolipoyllysine => Acetyl-CoA + Enzyme N6-(dihydrolipoyl)lysine. Acetyl-CoA + Enzyme N6-(dihydrolipoyl)lysine <=> CoA + [Dihydrolipoyllysine-residue acetyltransferase] S-acetyldihydrolipoyllysine (R02569, EC 2.3.1.12). Catalysed by pyruvate dehydrogenase E2 component (dihydrolipoyllysine-residue acetyltransferase): ADJ76_03390, ADJ76_05915.
* Alternative to steps 1-3: Pyruvate => Acetyl-CoA. Pyruvate + CoA + NAD+ <=> Acetyl-CoA + CO2 + NADH + H+ (R00209, EC 1.2.1.104). Catalysed by pyruvate dehydrogenase E1 component: ADJ76_03635; dihydrolipoyl dehydrogenase: ADJ76_03385, ADJ76_05910; pyruvate dehydrogenase E2 component (dihydrolipoyllysine-residue acetyltransferase): ADJ76_03390, ADJ76_05915.
4. Enzyme N6-(dihydrolipoyl)lysine <=> Enzyme N6-(lipoyl)lysine. Enzyme N6-(dihydrolipoyl)lysine + NAD+ <=> Enzyme N6-(lipoyl)lysine + NADH + H+ (R07618, EC 1.8.1.4). Catalysed by dihydrolipoyl dehydrogenase: ADJ76_03385, ADJ76_05910.

Lipoic acid biosynthesis, plants and bacteria, octanoyl-ACP => dihydrolipoyl-E2/H (module M00881, complete in this genome)
1. Octanoyl-[acp] => [Lipoyl-carrier protein E2]-N6-octanoyl-L-lysine. Octanoyl-[acp] + Lipoyl-carrier protein E2 <=> [Lipoyl-carrier protein E2]-N6-octanoyl-L-lysine + Acyl-carrier protein (R12427, EC 2.3.1.181). Catalysed by lipoyl(octanoyl) transferase: ADJ76_03610.
2. [Lipoyl-carrier protein E2]-N6-octanoyl-L-lysine => Enzyme N6-(dihydrolipoyl)lysine. [Lipoyl-carrier protein E2]-N6-octanoyl-L-lysine + [Fe-S] cluster scaffold protein carrying a [4Fe-4S]2+ cluster + 2 S-Adenosyl-L-methionine + 2 Reduced [2Fe-2S] ferredoxin + 8 H+ <=> Enzyme N6-(dihydrolipoyl)lysine + [Fe-S] cluster scaffold protein + 2 Hydrogen sulfide + 4 Fe2+ + 2 L-Methionine + 2 5'-Deoxyadenosine + 2 Oxidized [2Fe-2S] ferredoxin (R12423, EC 2.8.1.8). Catalysed by lipoyl synthase: ADJ76_03615.
3. From the substrate of step 1: Octanoyl-[acp] => [Glycine cleavage system H]-N6-octanoyl-L-lysine. Octanoyl-[acp] + Glycine cleavage system H <=> [Glycine cleavage system H]-N6-octanoyl-L-lysine + Acyl-carrier protein (R12428, EC 2.3.1.181). Catalysed by lipoyl(octanoyl) transferase: ADJ76_03610.
4. [Glycine cleavage system H]-N6-octanoyl-L-lysine => Dihydrolipoylprotein. [Glycine cleavage system H]-N6-octanoyl-L-lysine + [Fe-S] cluster scaffold protein carrying a [4Fe-4S]2+ cluster + 2 S-Adenosyl-L-methionine + 2 Reduced [2Fe-2S] ferredoxin + 8 H+ <=> Dihydrolipoylprotein + [Fe-S] cluster scaffold protein + 2 Hydrogen sulfide + 4 Fe2+ + 2 L-Methionine + 2 5'-Deoxyadenosine + 2 Oxidized [2Fe-2S] ferredoxin (R12424, EC 2.8.1.8). Catalysed by lipoyl synthase: ADJ76_03615.

Further reactions
* Dihydrolipoylprotein <=> Lipoylprotein. Dihydrolipoylprotein + NAD+ <=> Lipoylprotein + NADH + H+ (R03815, EC 1.8.1.4). Catalysed by dihydrolipoyl dehydrogenase: ADJ76_03385, ADJ76_05910.
* 2-Oxoglutarate + Thiamin diphosphate => 3-Carboxy-1-hydroxypropyl-ThPP. 2-Oxoglutarate + Thiamin diphosphate <=> 3-Carboxy-1-hydroxypropyl-ThPP + CO2 (R00621, EC 1.2.4.2). Catalysed by multifunctional 2-oxoglutarate metabolism enzyme: kgd (ADJ76_05070).
* 3-Carboxy-1-hydroxypropyl-ThPP + Enzyme N6-(lipoyl)lysine <=> [Dihydrolipoyllysine-residue succinyltransferase] S-succinyldihydrolipoyllysine + Thiamin diphosphate (R03316, EC 1.2.4.2). Catalysed by multifunctional 2-oxoglutarate metabolism enzyme: kgd.
* Links Thiamin diphosphate + 3-Methyl-2-oxobutanoic acid and 2-Methyl-1-hydroxypropyl-ThPP. 3-Methyl-2-oxobutanoic acid + Thiamin diphosphate <=> 2-Methyl-1-hydroxypropyl-ThPP + CO2 (R07599, EC 1.2.4.4). Catalysed by 2-oxoisovalerate dehydrogenase E1 component: ADJ76_05905.
* Links 2-Methyl-1-hydroxypropyl-ThPP + Enzyme N6-(lipoyl)lysine and Thiamin diphosphate + [Dihydrolipoyllysine-residue (2-methylpropanoyl)transferase] S-(2-methylpropanoyl)dihydrolipoyllysine. 2-Methyl-1-hydroxypropyl-ThPP + Enzyme N6-(lipoyl)lysine <=> [Dihydrolipoyllysine-residue (2-methylpropanoyl)transferase] S-(2-methylpropanoyl)dihydrolipoyllysine + Thiamin diphosphate (R07600, EC 1.2.4.4). Catalysed by 2-oxoisovalerate dehydrogenase E1 component: ADJ76_05905.
* Links Thiamin diphosphate + 4-Methyl-2-oxopentanoate and 3-Methyl-1-hydroxybutyl-ThPP. 4-Methyl-2-oxopentanoate + Thiamin diphosphate <=> 3-Methyl-1-hydroxybutyl-ThPP + CO2 (R07601, EC 1.2.4.4). Catalysed by 2-oxoisovalerate dehydrogenase E1 component: ADJ76_05905.
* Links 3-Methyl-1-hydroxybutyl-ThPP + Enzyme N6-(lipoyl)lysine and Thiamin diphosphate + [Dihydrolipoyllysine-residue (2-methylpropanoyl)transferase] S-(3-methylbutanoyl)dihydrolipoyllysine. 3-Methyl-1-hydroxybutyl-ThPP + Enzyme N6-(lipoyl)lysine <=> [Dihydrolipoyllysine-residue (2-methylpropanoyl)transferase] S-(3-methylbutanoyl)dihydrolipoyllysine + Thiamin diphosphate (R07602, EC 1.2.4.4). Catalysed by 2-oxoisovalerate dehydrogenase E1 component: ADJ76_05905.
* Links Thiamin diphosphate + (S)-3-Methyl-2-oxopentanoic acid and 2-Methyl-1-hydroxybutyl-ThPP. (S)-3-Methyl-2-oxopentanoic acid + Thiamin diphosphate <=> 2-Methyl-1-hydroxybutyl-ThPP + CO2 (R07603, EC 1.2.4.4). Catalysed by 2-oxoisovalerate dehydrogenase E1 component: ADJ76_05905.
* Links 2-Methyl-1-hydroxybutyl-ThPP + Enzyme N6-(lipoyl)lysine and Thiamin diphosphate + [Dihydrolipoyllysine-residue (2-methylpropanoyl)transferase] S-(2-methylbutanoyl)dihydrolipoyllysine. 2-Methyl-1-hydroxybutyl-ThPP + Enzyme N6-(lipoyl)lysine <=> [Dihydrolipoyllysine-residue (2-methylpropanoyl)transferase] S-(2-methylbutanoyl)dihydrolipoyllysine + Thiamin diphosphate (R07604, EC 1.2.4.4). Catalysed by 2-oxoisovalerate dehydrogenase E1 component: ADJ76_05905.
* [Dihydrolipoyllysine-residue succinyltransferase] S-succinyldihydrolipoyllysine => Succinyl-CoA + Enzyme N6-(dihydrolipoyl)lysine. Succinyl-CoA + Enzyme N6-(dihydrolipoyl)lysine <=> CoA + [Dihydrolipoyllysine-residue succinyltransferase] S-succinyldihydrolipoyllysine (R02570, EC 2.3.1.61). Catalysed by multifunctional 2-oxoglutarate metabolism enzyme: kgd.
* (R)-Lipoate => Lipoyl-AMP. ATP + (R)-Lipoate <=> Diphosphate + Lipoyl-AMP (R07770, EC 6.3.1.20). Catalysed by lipoate---protein ligase: ADJ76_04635.
* Octanoic acid => [Lipoyl-carrier protein E2]-N6-octanoyl-L-lysine. ATP + Octanoic acid + Lipoyl-carrier protein E2 <=> [Lipoyl-carrier protein E2]-N6-octanoyl-L-lysine + AMP + Diphosphate (R12429, EC 6.3.1.20). Catalysed by lipoate---protein ligase: ADJ76_04635.
* (R)-Lipoate => Lipoylprotein. ATP + (R)-Lipoate + Glycine cleavage system H <=> Lipoylprotein + AMP + Diphosphate (R12433, EC 6.3.1.20). Catalysed by lipoate---protein ligase: ADJ76_04635.
* Dihydrolipoate => Dihydrolipoyl-AMP. ATP + Dihydrolipoate <=> Dihydrolipoyl-AMP + Diphosphate (R12434). Catalysed by lipoate---protein ligase: ADJ76_04635.
* (R)-Lipoate => Enzyme N6-(lipoyl)lysine. ATP + (R)-Lipoate + Lipoyl-carrier protein E2 <=> Enzyme N6-(lipoyl)lysine + AMP + Diphosphate (R12449, EC 6.3.1.20). Catalysed by lipoate---protein ligase: ADJ76_04635.

Modules complete in this genome
* Pyruvate oxidation, pyruvate => acetyl-CoA (M00307)
* Lipoic acid biosynthesis, plants and bacteria, octanoyl-ACP => dihydrolipoyl-E2/H (M00881)
